Fatty acid biosynthesis - Tumebacillus avium
KEGG pathway tum00061
Organism: Tumebacillus avium (Prokaryotes > Bacteria > Bacilli > Tumebacillus)
Projected from a reference pathway through KEGG orthologs, so not all of it need apply to this organism.
Class: Metabolism > Lipid metabolism

[Fatty acid biosynthesis, elongation (module M00083, complete in this genome)]
(1) Acetyl-[acyl-carrier protein] + Malonyl-[acyl-carrier protein] => Acetoacetyl-[acp]. Acetyl-[acyl-carrier protein] + Malonyl-[acyl-carrier protein] <=> Acetoacetyl-[acp] + CO2 + Acyl-carrier protein (R04355, EC 2.3.1.179). Catalysed by 3-oxoacyl-[acyl-carrier-protein] synthase II: CBW65_04650.
(2) Acetoacetyl-[acp] <=> (3R)-3-Hydroxybutanoyl-[acyl-carrier protein]. (3R)-3-Hydroxybutanoyl-[acyl-carrier protein] + NADP+ <=> Acetoacetyl-[acp] + NADPH + H+ (R04533, EC 1.1.1.100). Catalysed by 3-oxoacyl-[acyl-carrier protein] reductase: CBW65_19345, CBW65_15575, CBW65_16620, CBW65_06500, CBW65_23915, CBW65_04655, CBW65_09360.
(3) (3R)-3-Hydroxybutanoyl-[acyl-carrier protein] <=> But-2-enoyl-[acyl-carrier protein]. (3R)-3-Hydroxybutanoyl-[acyl-carrier protein] <=> But-2-enoyl-[acyl-carrier protein] + H2O (R04428, EC 4.2.1.59). Catalysed by 3-hydroxyacyl-[acyl-carrier-protein] dehydratase: CBW65_05030, CBW65_04660.
(4) But-2-enoyl-[acyl-carrier protein] <=> Butyryl-[acp]. Butyryl-[acp] + NAD+ <=> But-2-enoyl-[acyl-carrier protein] + NADH + H+ (R04429, EC 1.3.1.9). Catalysed by enoyl-[acyl-carrier protein] reductase I: CBW65_01185; enoyl-[acyl-carrier protein] reductase II: CBW65_20425. Alternatively: Butyryl-[acp] + NADP+ <=> But-2-enoyl-[acyl-carrier protein] + NADPH + H+ (R04430, EC 1.3.1.10, 1.3.1.104). Catalysed by enoyl-[acyl-carrier protein] reductase I: CBW65_01185; enoyl-[acyl-carrier protein] reductase III: CBW65_01130.
(5) Butyryl-[acp] + Malonyl-[acyl-carrier protein] => 3-Oxohexanoyl-[acp]. Butyryl-[acp] + Malonyl-[acyl-carrier protein] <=> 3-Oxohexanoyl-[acp] + CO2 + Acyl-carrier protein (R04952, EC 2.3.1.179). Catalysed by 3-oxoacyl-[acyl-carrier-protein] synthase II: CBW65_04650.
(6) 3-Oxohexanoyl-[acp] <=> (3R)-3-Hydroxyhexanoyl-[acyl-carrier protein]. (3R)-3-Hydroxyhexanoyl-[acyl-carrier protein] + NADP+ <=> 3-Oxohexanoyl-[acp] + NADPH + H+ (R04953, EC 1.1.1.100). Catalysed by 3-oxoacyl-[acyl-carrier protein] reductase: CBW65_19345, CBW65_15575, CBW65_16620, CBW65_06500, CBW65_23915, CBW65_04655, CBW65_09360.
(7) (3R)-3-Hydroxyhexanoyl-[acyl-carrier protein] <=> trans-Hex-2-enoyl-[acp]. (3R)-3-Hydroxyhexanoyl-[acyl-carrier protein] <=> trans-Hex-2-enoyl-[acp] + H2O (R04954, EC 4.2.1.59). Catalysed by 3-hydroxyacyl-[acyl-carrier-protein] dehydratase: CBW65_05030, CBW65_04660.
(8) trans-Hex-2-enoyl-[acp] <=> Hexanoyl-[acp]. Hexanoyl-[acp] + NAD+ <=> trans-Hex-2-enoyl-[acp] + NADH + H+ (R04955, EC 1.3.1.9). Catalysed by enoyl-[acyl-carrier protein] reductase I: CBW65_01185; enoyl-[acyl-carrier protein] reductase II: CBW65_20425. Alternatively: Hexanoyl-[acp] + NADP+ <=> trans-Hex-2-enoyl-[acp] + NADPH + H+ (R04956, EC 1.3.1.10, 1.3.1.104). Catalysed by enoyl-[acyl-carrier protein] reductase I: CBW65_01185; enoyl-[acyl-carrier protein] reductase III: CBW65_01130.
(9) Hexanoyl-[acp] + Malonyl-[acyl-carrier protein] => 3-Oxooctanoyl-[acp]. Hexanoyl-[acp] + Malonyl-[acyl-carrier protein] <=> 3-Oxooctanoyl-[acp] + CO2 + Acyl-carrier protein (R04957, EC 2.3.1.179). Catalysed by 3-oxoacyl-[acyl-carrier-protein] synthase II: CBW65_04650.
(10) 3-Oxooctanoyl-[acp] <=> (3R)-3-Hydroxyoctanoyl-[acyl-carrier protein]. (3R)-3-Hydroxyoctanoyl-[acyl-carrier protein] + NADP+ <=> 3-Oxooctanoyl-[acp] + NADPH + H+ (R04536, EC 1.1.1.100). Catalysed by 3-oxoacyl-[acyl-carrier protein] reductase: CBW65_19345, CBW65_15575, CBW65_16620, CBW65_06500, CBW65_23915, CBW65_04655, CBW65_09360.
(11) (3R)-3-Hydroxyoctanoyl-[acyl-carrier protein] <=> trans-Oct-2-enoyl-[acp]. (3R)-3-Hydroxyoctanoyl-[acyl-carrier protein] <=> trans-Oct-2-enoyl-[acp] + H2O (R04537, EC 4.2.1.59). Catalysed by 3-hydroxyacyl-[acyl-carrier-protein] dehydratase: CBW65_05030, CBW65_04660.
(12) trans-Oct-2-enoyl-[acp] <=> Octanoyl-[acp]. Octanoyl-[acp] + NAD+ <=> trans-Oct-2-enoyl-[acp] + NADH + H+ (R04958, EC 1.3.1.9). Catalysed by enoyl-[acyl-carrier protein] reductase I: CBW65_01185; enoyl-[acyl-carrier protein] reductase II: CBW65_20425. Alternatively: Octanoyl-[acp] + NADP+ <=> trans-Oct-2-enoyl-[acp] + NADPH + H+ (R04959, EC 1.3.1.10, 1.3.1.104). Catalysed by enoyl-[acyl-carrier protein] reductase I: CBW65_01185; enoyl-[acyl-carrier protein] reductase III: CBW65_01130.
(13) Octanoyl-[acp] + Malonyl-[acyl-carrier protein] => 3-Oxodecanoyl-[acp]. Octanoyl-[acp] + Malonyl-[acyl-carrier protein] <=> 3-Oxodecanoyl-[acp] + CO2 + Acyl-carrier protein (R04960, EC 2.3.1.179). Catalysed by 3-oxoacyl-[acyl-carrier-protein] synthase II: CBW65_04650.
(14) 3-Oxodecanoyl-[acp] <=> (3R)-3-Hydroxydecanoyl-[acyl-carrier protein]. (3R)-3-Hydroxydecanoyl-[acyl-carrier protein] + NADP+ <=> 3-Oxodecanoyl-[acp] + NADPH (R04534, EC 1.1.1.100). Catalysed by 3-oxoacyl-[acyl-carrier protein] reductase: CBW65_19345, CBW65_15575, CBW65_16620, CBW65_06500, CBW65_23915, CBW65_04655, CBW65_09360.
(15) (3R)-3-Hydroxydecanoyl-[acyl-carrier protein] <=> trans-Dec-2-enoyl-[acp]. (3R)-3-Hydroxydecanoyl-[acyl-carrier protein] <=> trans-Dec-2-enoyl-[acp] + H2O (R04535, EC 4.2.1.59). Catalysed by 3-hydroxyacyl-[acyl-carrier-protein] dehydratase: CBW65_05030, CBW65_04660.
(16) trans-Dec-2-enoyl-[acp] <=> Decanoyl-[acp]. Decanoyl-[acp] + NAD+ <=> trans-Dec-2-enoyl-[acp] + NADH + H+ (R04961, EC 1.3.1.9). Catalysed by enoyl-[acyl-carrier protein] reductase I: CBW65_01185; enoyl-[acyl-carrier protein] reductase II: CBW65_20425. Alternatively: Decanoyl-[acp] + NADP+ <=> trans-Dec-2-enoyl-[acp] + NADPH + H+ (R04962, EC 1.3.1.10, 1.3.1.104). Catalysed by enoyl-[acyl-carrier protein] reductase I: CBW65_01185; enoyl-[acyl-carrier protein] reductase III: CBW65_01130.
(17) Decanoyl-[acp] + Malonyl-[acyl-carrier protein] => 3-Oxododecanoyl-[acp]. Decanoyl-[acp] + Malonyl-[acyl-carrier protein] <=> 3-Oxododecanoyl-[acp] + CO2 + Acyl-carrier protein (R04963, EC 2.3.1.179). Catalysed by 3-oxoacyl-[acyl-carrier-protein] synthase II: CBW65_04650.
(18) 3-Oxododecanoyl-[acp] <=> (3R)-3-Hydroxydodecanoyl-[acyl-carrier protein]. (3R)-3-Hydroxydodecanoyl-[acyl-carrier protein] + NADP+ <=> 3-Oxododecanoyl-[acp] + NADPH + H+ (R04964, EC 1.1.1.100). Catalysed by 3-oxoacyl-[acyl-carrier protein] reductase: CBW65_19345, CBW65_15575, CBW65_16620, CBW65_06500, CBW65_23915, CBW65_04655, CBW65_09360.
(19) (3R)-3-Hydroxydodecanoyl-[acyl-carrier protein] <=> trans-Dodec-2-enoyl-[acp]. (3R)-3-Hydroxydodecanoyl-[acyl-carrier protein] <=> trans-Dodec-2-enoyl-[acp] + H2O (R04965, EC 4.2.1.59). Catalysed by 3-hydroxyacyl-[acyl-carrier-protein] dehydratase: CBW65_05030, CBW65_04660.
(20) trans-Dodec-2-enoyl-[acp] <=> Dodecanoyl-[acyl-carrier protein]. Dodecanoyl-[acyl-carrier protein] + NAD+ <=> trans-Dodec-2-enoyl-[acp] + NADH + H+ (R04724, EC 1.3.1.9). Catalysed by enoyl-[acyl-carrier protein] reductase I: CBW65_01185; enoyl-[acyl-carrier protein] reductase II: CBW65_20425. Alternatively: Dodecanoyl-[acyl-carrier protein] + NADP+ <=> trans-Dodec-2-enoyl-[acp] + NADPH + H+ (R04725, EC 1.3.1.10, 1.3.1.104). Catalysed by enoyl-[acyl-carrier protein] reductase I: CBW65_01185; enoyl-[acyl-carrier protein] reductase III: CBW65_01130.
(21) Dodecanoyl-[acyl-carrier protein] + Malonyl-[acyl-carrier protein] => 3-Oxotetradecanoyl-[acp]. Dodecanoyl-[acyl-carrier protein] + Malonyl-[acyl-carrier protein] <=> 3-Oxotetradecanoyl-[acp] + CO2 + Acyl-carrier protein (R04726, EC 2.3.1.179). Catalysed by 3-oxoacyl-[acyl-carrier-protein] synthase II: CBW65_04650.
(22) 3-Oxotetradecanoyl-[acp] <=> (3R)-3-Hydroxytetradecanoyl-[acyl-carrier protein]. (3R)-3-Hydroxytetradecanoyl-[acyl-carrier protein] + NADP+ <=> 3-Oxotetradecanoyl-[acp] + NADPH + H+ (R04566, EC 1.1.1.100). Catalysed by 3-oxoacyl-[acyl-carrier protein] reductase: CBW65_19345, CBW65_15575, CBW65_16620, CBW65_06500, CBW65_23915, CBW65_04655, CBW65_09360.
(23) (3R)-3-Hydroxytetradecanoyl-[acyl-carrier protein] <=> trans-Tetradec-2-enoyl-[acp]. (3R)-3-Hydroxytetradecanoyl-[acyl-carrier protein] <=> trans-Tetradec-2-enoyl-[acp] + H2O (R04568, EC 4.2.1.59). Catalysed by 3-hydroxyacyl-[acyl-carrier-protein] dehydratase: CBW65_05030, CBW65_04660.
(24) trans-Tetradec-2-enoyl-[acp] <=> Tetradecanoyl-[acp]. Tetradecanoyl-[acp] + NAD+ <=> trans-Tetradec-2-enoyl-[acp] + NADH + H+ (R04966, EC 1.3.1.9). Catalysed by enoyl-[acyl-carrier protein] reductase I: CBW65_01185; enoyl-[acyl-carrier protein] reductase II: CBW65_20425. Alternatively: Tetradecanoyl-[acp] + NADP+ <=> trans-Tetradec-2-enoyl-[acp] + NADPH + H+ (R04967, EC 1.3.1.10, 1.3.1.104). Catalysed by enoyl-[acyl-carrier protein] reductase I: CBW65_01185; enoyl-[acyl-carrier protein] reductase III: CBW65_01130.
(25) Tetradecanoyl-[acp] + Malonyl-[acyl-carrier protein] => 3-Oxohexadecanoyl-[acp]. Tetradecanoyl-[acp] + Malonyl-[acyl-carrier protein] <=> 3-Oxohexadecanoyl-[acp] + CO2 + Acyl-carrier protein (R04968, EC 2.3.1.179). Catalysed by 3-oxoacyl-[acyl-carrier-protein] synthase II: CBW65_04650.
(26) 3-Oxohexadecanoyl-[acp] <=> (3R)-3-Hydroxypalmitoyl-[acyl-carrier protein]. (3R)-3-Hydroxypalmitoyl-[acyl-carrier protein] + NADP+ <=> 3-Oxohexadecanoyl-[acp] + NADPH + H+ (R04543, EC 1.1.1.100). Catalysed by 3-oxoacyl-[acyl-carrier protein] reductase: CBW65_19345, CBW65_15575, CBW65_16620, CBW65_06500, CBW65_23915, CBW65_04655, CBW65_09360.
(27) (3R)-3-Hydroxypalmitoyl-[acyl-carrier protein] <=> trans-Hexadec-2-enoyl-[acp]. (3R)-3-Hydroxypalmitoyl-[acyl-carrier protein] <=> trans-Hexadec-2-enoyl-[acp] + H2O (R04544, EC 4.2.1.59). Catalysed by 3-hydroxyacyl-[acyl-carrier-protein] dehydratase: CBW65_05030, CBW65_04660.
(28) trans-Hexadec-2-enoyl-[acp] <=> Hexadecanoyl-[acp]. Hexadecanoyl-[acp] + NAD+ <=> trans-Hexadec-2-enoyl-[acp] + NADH + H+ (R04969, EC 1.3.1.9). Catalysed by enoyl-[acyl-carrier protein] reductase I: CBW65_01185; enoyl-[acyl-carrier protein] reductase II: CBW65_20425. Alternatively: Hexadecanoyl-[acp] + NADP+ <=> trans-Hexadec-2-enoyl-[acp] + NADPH + H+ (R04970, EC 1.3.1.10, 1.3.1.104). Catalysed by enoyl-[acyl-carrier protein] reductase I: CBW65_01185; enoyl-[acyl-carrier protein] reductase III: CBW65_01130.

[Fatty acid biosynthesis, initiation (module M00082, complete in this genome)]
(1) Acetyl-CoA <=> Malonyl-CoA. ATP + Acetyl-CoA + HCO3- <=> ADP + Orthophosphate + Malonyl-CoA (R00742, EC 6.4.1.2). Catalysed by acetyl-CoA carboxylase, biotin carboxylase subunit: CBW65_15590, CBW65_15295; acetyl-CoA carboxylase carboxyl transferase subunit alpha: CBW65_00700; acetyl-CoA carboxylase carboxyl transferase subunit beta: CBW65_00705; acetyl-CoA carboxylase biotin carboxyl carrier protein: CBW65_15595, CBW65_15290.
(2) Malonyl-CoA => Malonyl-[acyl-carrier protein]. Malonyl-CoA + Acyl-carrier protein <=> CoA + Malonyl-[acyl-carrier protein] (R01626, EC 2.3.1.39). Catalysed by [acyl-carrier-protein] S-malonyltransferase: CBW65_16615, CBW65_03595.
(3) From the substrate of step 1: Acetyl-CoA => Acetyl-[acyl-carrier protein]. Reaction R01624. No gene is listed for this step.
(4) Acetyl-[acyl-carrier protein] + Malonyl-[acyl-carrier protein] => Acetoacetyl-[acp]. Reaction R04355 (CBW65_04650), as in step 1 of module M00083.
* Alternative to steps 3-4: Acetyl-CoA + Malonyl-[acyl-carrier protein] => Acetoacetyl-[acp]. Acetyl-CoA + Malonyl-[acyl-carrier protein] <=> Acetoacetyl-[acp] + CoA + CO2 (R10707, EC 2.3.1.180). Catalysed by 3-oxoacyl-[acyl-carrier-protein] synthase III: CBW65_19325, CBW65_16610, CBW65_22420.

[Further reactions]
* Hexadecanoic acid => Palmitoyl-CoA. ATP + Hexadecanoic acid + CoA <=> AMP + Palmitoyl-CoA + Diphosphate (R01280, EC 6.2.1.3). Catalysed by long-chain-fatty-acid---CoA ligase: CBW65_13160, CBW65_22280.
* Acyl-[acyl-carrier protein] + Malonyl-[acyl-carrier protein] => 3-Oxoacyl-[acyl-carrier protein]. Acyl-[acyl-carrier protein] + Malonyl-[acyl-carrier protein] <=> 3-Oxoacyl-[acyl-carrier protein] + CO2 + Acyl-carrier protein (R02768, EC 2.3.1.179). Catalysed by 3-oxoacyl-[acyl-carrier-protein] synthase II: CBW65_04650.
* 3-Oxoacyl-[acyl-carrier protein] <=> (3R)-3-Hydroxyacyl-[acyl-carrier protein]. (3R)-3-Hydroxyacyl-[acyl-carrier protein] + NADP+ <=> 3-Oxoacyl-[acyl-carrier protein] + NADPH + H+ (R02767, EC 1.1.1.100). Catalysed by 3-oxoacyl-[acyl-carrier protein] reductase: CBW65_19345, CBW65_15575, CBW65_16620, CBW65_06500, CBW65_23915, CBW65_04655, CBW65_09360.
* (3R)-3-Hydroxyacyl-[acyl-carrier protein] <=> trans-2,3-Dehydroacyl-[acyl-carrier protein]. (3R)-3-Hydroxyacyl-[acyl-carrier protein] <=> trans-2,3-Dehydroacyl-[acyl-carrier protein] + H2O (R10208, EC 4.2.1.59). Catalysed by 3-hydroxyacyl-[acyl-carrier-protein] dehydratase: CBW65_05030, CBW65_04660.
* trans-2,3-Dehydroacyl-[acyl-carrier protein] <=> Acyl-[acyl-carrier protein]. Acyl-[acyl-carrier protein] + NAD+ <=> trans-2,3-Dehydroacyl-[acyl-carrier protein] + NADH + H+ (R01403, EC 1.3.1.9). Catalysed by enoyl-[acyl-carrier protein] reductase I: CBW65_01185; enoyl-[acyl-carrier protein] reductase II: CBW65_20425.
* trans-2,3-Dehydroacyl-[acyl-carrier protein] <=> Acyl-[acyl-carrier protein]. Acyl-[acyl-carrier protein] + NADP+ <=> trans-2,3-Dehydroacyl-[acyl-carrier protein] + NADPH + H+ (R01404, EC 1.3.1.10, 1.3.1.104). Catalysed by enoyl-[acyl-carrier protein] reductase I: CBW65_01185; enoyl-[acyl-carrier protein] reductase III: CBW65_01130.
* Hexadecanoyl-[acp] + Malonyl-[acyl-carrier protein] => 3-Oxostearoyl-[acp]. Hexadecanoyl-[acp] + Malonyl-[acyl-carrier protein] <=> 3-Oxostearoyl-[acp] + Acyl-carrier protein + CO2 (R07762, EC 2.3.1.179). Catalysed by 3-oxoacyl-[acyl-carrier-protein] synthase II: CBW65_04650.
* 3-Oxostearoyl-[acp] <=> (3R)-3-Hydroxyoctadecanoyl-[acyl-carrier protein]. 3-Oxostearoyl-[acp] + NADPH + H+ <=> (3R)-3-Hydroxyoctadecanoyl-[acyl-carrier protein] + NADP+ (R07763, EC 1.1.1.100). Catalysed by 3-oxoacyl-[acyl-carrier protein] reductase: CBW65_19345, CBW65_15575, CBW65_16620, CBW65_06500, CBW65_23915, CBW65_04655, CBW65_09360.
* (3R)-3-Hydroxyoctadecanoyl-[acyl-carrier protein] <=> (2E)-Octadecenoyl-[acp]. (3R)-3-Hydroxyoctadecanoyl-[acyl-carrier protein] <=> (2E)-Octadecenoyl-[acp] + H2O (R07764, EC 2.3.1.-, 4.2.1.-). Catalysed by 3-hydroxyacyl-[acyl-carrier-protein] dehydratase: CBW65_05030, CBW65_04660.
* (2E)-Octadecenoyl-[acp] <=> Octadecanoyl-[acyl-carrier protein]. (2E)-Octadecenoyl-[acp] + NADH + H+ <=> Octadecanoyl-[acyl-carrier protein] + NAD+ (R07765, EC 1.3.1.9). Catalysed by enoyl-[acyl-carrier protein] reductase I: CBW65_01185; enoyl-[acyl-carrier protein] reductase II: CBW65_20425.
* Octadecanoyl-[acyl-carrier protein] => Oleoyl-[acyl-carrier protein]. Octadecanoyl-[acyl-carrier protein] + 2 Reduced ferredoxin + Oxygen + 2 H+ <=> Oleoyl-[acyl-carrier protein] + 2 Oxidized ferredoxin + 2 H2O (R03370, EC 1.14.19.2). Catalysed by acyl-[acyl-carrier protein] desaturase: CBW65_19050.
* Hexadecanoyl-[acp] => Hexadecenoyl-[acyl-carrier protein]. Hexadecanoyl-[acp] + 2 Reduced ferredoxin + Oxygen + 2 H+ <=> Hexadecenoyl-[acyl-carrier protein] + 2 Oxidized ferredoxin + 2 H2O (R08161, EC 1.14.19.2). Catalysed by acyl-[acyl-carrier protein] desaturase: CBW65_19050.
* Long-chain fatty acid => Long-chain acyl-CoA. ATP + Long-chain fatty acid + CoA <=> AMP + Diphosphate + Long-chain acyl-CoA (R00390, EC 6.2.1.3). Catalysed by long-chain-fatty-acid---CoA ligase: CBW65_13160, CBW65_22280.

[Other genes on the map]
* CBW65_16625: acyl carrier protein [K02078]

[Modules complete in this genome]
* beta-Oxidation, acyl-CoA synthesis (M00086)
* Fatty acid biosynthesis, initiation (M00082)
* Fatty acid biosynthesis, elongation (M00083)
